# Inositol phosphate metabolism - Lacipirellula limnantheis
KEGG pathway llh00562
Organism: Lacipirellula limnantheis (Prokaryotes > Bacteria > Planctomycetota > Lacipirellula)
Genes are placed on KEGG's reference pathway by orthology. The organism may not use every step.
Class: Metabolism > Carbohydrate metabolism

[Reactions]
1D-myo-Inositol 3-phosphate => myo-Inositol. 1D-myo-Inositol 3-phosphate + H2O <=> myo-Inositol + Orthophosphate (R01187, EC 3.1.3.25). Catalysed by myo-inositol-1(or 4)-monophosphatase: suhB_1 (I41_09770).
1-Phosphatidyl-D-myo-inositol => Inositol 1-phosphate. 1-Phosphatidyl-D-myo-inositol + H2O <=> Inositol 1-phosphate + 1,2-Diacyl-sn-glycerol (R03332, EC 3.1.4.3). Catalysed by phospholipase C: plcN (I41_36080).
Inositol 1-phosphate => myo-Inositol. Inositol 1-phosphate + H2O <=> myo-Inositol + Orthophosphate (R01185, EC 3.1.3.25). Catalysed by myo-inositol-1(or 4)-monophosphatase: suhB_1.
myo-Inositol <=> 2,4,6/3,5-Pentahydroxycyclohexanone. myo-Inositol + NAD+ <=> 2,4,6/3,5-Pentahydroxycyclohexanone + NADH + H+ (R01183, EC 1.1.1.18). Catalysed by myo-inositol 2-dehydrogenase / D-chiro-inositol 1-dehydrogenase: idhA_1 (I41_25750).
3-Oxopropanoate => Acetyl-CoA. 3-Oxopropanoate + CoA + NAD+ <=> Acetyl-CoA + CO2 + NADH + H+ (R00705, EC 1.2.1.18, 1.2.1.27). Catalysed by malonate-semialdehyde dehydrogenase (acetylating) / methylmalonate-semialdehyde dehydrogenase: mmsA (I41_18770).
3-Oxopropanoate => Acetyl-CoA. 3-Oxopropanoate + CoA + NADP+ <=> Acetyl-CoA + CO2 + NADPH + H+ (R00706, EC 1.2.1.18). Catalysed by malonate-semialdehyde dehydrogenase (acetylating) / methylmalonate-semialdehyde dehydrogenase: mmsA.
Glycerone phosphate => D-Glyceraldehyde 3-phosphate. D-Glyceraldehyde 3-phosphate <=> Glycerone phosphate (R01015, EC 5.3.1.1). Catalysed by triosephosphate isomerase (TIM): I41_19030.
myo-Inositol => D-Glucuronate. myo-Inositol + Oxygen <=> D-Glucuronate + H2O (R01184, EC 1.13.99.1). Catalysed by inositol oxygenase: I41_42110.
myo-Inositol 4-phosphate => myo-Inositol. myo-Inositol 4-phosphate + H2O <=> myo-Inositol + Orthophosphate (R01186, EC 3.1.3.25). Catalysed by myo-inositol-1(or 4)-monophosphatase: suhB_1.
D-Glucose 6-phosphate <=> 1D-myo-Inositol 3-phosphate (R07324, EC 5.5.1.4). Catalysed by myo-inositol-1-phosphate synthase: ino1 (I41_52410).
1D-chiro-Inositol <=> 1-Keto-D-chiro-inositol. 1D-chiro-Inositol + NAD+ <=> 1-Keto-D-chiro-inositol + NADH + H+ (R09951, EC 1.1.1.369). Catalysed by myo-inositol 2-dehydrogenase / D-chiro-inositol 1-dehydrogenase: idhA_1.
